A KEGG organism pathway
Organism: Actinacidiphila glaucinigra (Prokaryotes > Bacteria > Actinomycetota > Actinacidiphila)
Genes are placed on KEGG's reference pathway by orthology. The organism may not use every step.

Reaction sequence 1:
1. Phosphoenolpyruvate + CO2 => Oxaloacetate. Orthophosphate + Oxaloacetate <=> H2O + Phosphoenolpyruvate + CO2 (R00345, EC 4.1.1.31). Catalysed by phosphoenolpyruvate carboxylase: ppc (OIE69_23850).
2. Oxaloacetate => (S)-Malate. (S)-Malate + NAD+ <=> Oxaloacetate + NADH + H+ (R00342, EC 1.1.1.37). Catalysed by malate dehydrogenase: OIE69_17175.

Reaction sequence 2 (genes listed for only part of it):
1. CO2 + D-Ribulose 1,5-bisphosphate => 3-Phospho-D-glycerate. Reaction R00024. No gene is listed for this step.
2. 3-Phospho-D-glycerate => 3-Phospho-D-glyceroyl phosphate. ATP + 3-Phospho-D-glycerate <=> ADP + 3-Phospho-D-glyceroyl phosphate (R01512, EC 2.7.2.3). Catalysed by phosphoglycerate kinase: OIE69_29600.
3. 3-Phospho-D-glyceroyl phosphate => D-Glyceraldehyde 3-phosphate. D-Glyceraldehyde 3-phosphate + Orthophosphate + NAD+ <=> 3-Phospho-D-glyceroyl phosphate + NADH + H+ (R01061, EC 1.2.1.12). Catalysed by glyceraldehyde 3-phosphate dehydrogenase (phosphorylating): gap (OIE69_04165), gap (OIE69_29595), OIE69_33520.
4. D-Glyceraldehyde 3-phosphate <=> Glycerone phosphate (R01015, EC 5.3.1.1). Catalysed by triosephosphate isomerase (TIM): tpiA (OIE69_29605).
5. D-Glyceraldehyde 3-phosphate + Glycerone phosphate => D-Fructose 1,6-bisphosphate. D-Fructose 1,6-bisphosphate <=> Glycerone phosphate + D-Glyceraldehyde 3-phosphate (R01068, EC 4.1.2.13). Catalysed by fructose-bisphosphate aldolase, class II: fbaA (OIE69_21720), OIE69_37915.
6. D-Fructose 1,6-bisphosphate => D-Fructose 6-phosphate. D-Fructose 1,6-bisphosphate + H2O <=> D-Fructose 6-phosphate + Orthophosphate (R00762, EC 3.1.3.11). Catalysed by fructose-1,6-bisphosphatase II: glpX (OIE69_16295).
7. D-Fructose 6-phosphate + D-Glyceraldehyde 3-phosphate <=> D-Erythrose 4-phosphate + D-Xylulose 5-phosphate (R01067, EC 2.2.1.1). Catalysed by transketolase: OIE69_08485, tkt (OIE69_29660), OIE69_39675.
8. D-Erythrose 4-phosphate + Glycerone phosphate => Sedoheptulose 1,7-bisphosphate. Sedoheptulose 1,7-bisphosphate <=> Glycerone phosphate + D-Erythrose 4-phosphate (R01829, EC 4.1.2.13). Catalysed by fructose-bisphosphate aldolase, class II: fbaA, OIE69_37915.
9. From the product of step 7: D-Erythrose 4-phosphate + D-Fructose 6-phosphate => Sedoheptulose 7-phosphate + D-Glyceraldehyde 3-phosphate. Sedoheptulose 7-phosphate + D-Glyceraldehyde 3-phosphate <=> D-Erythrose 4-phosphate + D-Fructose 6-phosphate (R08575, EC 2.2.1.2). Catalysed by transaldolase: tal (OIE69_03925), tal (OIE69_29655).
10. From the product of step 8: Sedoheptulose 1,7-bisphosphate => Sedoheptulose 7-phosphate. Reaction R01845. No gene is listed for this step.
11. Sedoheptulose 7-phosphate + D-Glyceraldehyde 3-phosphate <=> D-Ribose 5-phosphate + D-Xylulose 5-phosphate (R01641, EC 2.2.1.1). Catalysed by transketolase: OIE69_08485, tkt, OIE69_39675.
12. D-Ribose 5-phosphate <=> D-Ribulose 5-phosphate (R01056, EC 5.3.1.6). Catalysed by ribose 5-phosphate isomerase B: OIE69_16195, OIE69_25935.
13. From the product of step 11: D-Xylulose 5-phosphate => D-Ribulose 5-phosphate. D-Ribulose 5-phosphate <=> D-Xylulose 5-phosphate (R01529, EC 5.1.3.1). Catalysed by ribulose-phosphate 3-epimerase: rpe (OIE69_32320).
14. D-Ribulose 5-phosphate => D-Ribulose 1,5-bisphosphate. Reaction R01523. No gene is listed for this step.

Further reactions:
* Pyruvate => Phosphoenolpyruvate. ATP + Pyruvate + Orthophosphate <=> AMP + Phosphoenolpyruvate + Diphosphate (R00206, EC 2.7.9.1). Catalysed by pyruvate, orthophosphate dikinase: ppdK (OIE69_26630).

This pathway is Carbon fixation in photosynthetic organisms - Actinacidiphila glaucinigra.
KEGG pathway agla00710
Class: Metabolism > Energy metabolism

Modules complete in this genome:
* CAM (Crassulacean acid metabolism), dark (M00168)
